AGORA2 Blautia luti ERR1022471: CoA synthesis
Organism: Blautia luti ERR1022471
9 reactions and 8 genes.

reaction | equation | compartment | EC | gene rule | PMID
acyl-carrier protein synthase | apoprotein + Coenzyme A => acyl carrier protein + proton + adenosine 3,5-bismonophosphate(4-) | cytosol | 2.7.8.7 | - | -
2 dehydropantoate 2 reductase | 2-Dehydropantoate + proton + Nicotinamide adenine dinucleotide phosphate - reduced <=> Nicotinamide adenine dinucleotide phosphate + (R)-Pantoate | cytosol | 1.1.1.169 | ERR1022471.contigs.RAST.CDS.3258 or (ERR1022471.contigs.RAST.CDS.1891 or ERR1022471.contigs.RAST.CDS.995) | -
pantothenate synthase | beta-alanine + ATP + (R)-Pantoate => AMP + proton + (R)-Pantothenate + Diphosphate | cytosol | 6.3.2.1 | ERR1022471.contigs.RAST.CDS.1688 | -
Pantothenate Kinase | ATP + (R)-Pantothenate => D-4-Phosphopantothenate + ADP + proton | cytosol | 2.7.1.33 | ERR1022471.contigs.RAST.CDS.3243 | -
Phosphopantothenate-Cysteine Ligase | D-4-Phosphopantothenate + ATP + L-cysteine => N-((R)-4-Phosphopantothenoyl)-L-cysteine + AMP + proton + Diphosphate | cytosol | 6.3.2.-, 6.3.2.5 | ERR1022471.contigs.RAST.CDS.3244 | -
Phosphopantothenoylcysteine Decarboxylase | N-((R)-4-Phosphopantothenoyl)-L-cysteine + proton => Carbon dioxide + Pantetheine 4-phosphate | cytosol | 4.1.1.36 | ERR1022471.contigs.RAST.CDS.3244 and ERR1022471.contigs.RAST.CDS.3244 | -
Phosphopantetheine Adenylyltransferase (Ec 2.7.7.3) | ATP + proton + Pantetheine 4-phosphate => Dephospho-CoA + Diphosphate | cytosol | - | ERR1022471.contigs.RAST.CDS.1406 | -
Dephospho Coenzyme A Kinase | ATP + Dephospho-CoA => ADP + Coenzyme A + proton | cytosol | 2.7.1.24 | ERR1022471.contigs.RAST.CDS.3200 | -
(R)-4-Phosphopantothenate:L-Cysteine Ligase Ec:6.3.2.5 | D-4-Phosphopantothenate + CTP + L-cysteine => N-((R)-4-Phosphopantothenoyl)-L-cysteine + CMP + proton + Diphosphate | cytosol | 6.3.2.5 | ERR1022471.contigs.RAST.CDS.3244 | -